# beta-Alanine metabolism - Anoplophora glabripennis (Asian longhorned beetle)
KEGG pathway agb00410
Organism: Anoplophora glabripennis (Asian longhorned beetle) (Eukaryotes > Animals > Insects > Coleoptera)
Projected from a reference pathway through KEGG orthologs, so not all of it need apply to this organism.
Class: Metabolism > Metabolism of other amino acids

[Malonate semialdehyde pathway, propanoyl-CoA => acetyl-CoA (module M00013, complete in this genome)]
1) Propanoyl-CoA <=> Propenoyl-CoA. Electron-transferring flavoprotein + Propanoyl-CoA <=> Reduced electron-transferring flavoprotein + Propenoyl-CoA (R04432, EC 1.3.8.1). Catalysed by butyryl-CoA dehydrogenase: Arc42 (108907202), 108915424. Alternatively: Propanoyl-CoA + Oxygen <=> Propenoyl-CoA + Hydrogen peroxide (R12356, EC 1.3.3.6). Catalysed by acyl-CoA oxidase: ACOX1 (108907500), 108912451, 108914648, 108916066.
2) Propenoyl-CoA <=> 3-Hydroxypropionyl-CoA. 3-Hydroxypropionyl-CoA <=> Propenoyl-CoA + H2O (R03045, EC 4.2.1.17). Catalysed by enoyl-CoA hydratase: 108911550; enoyl-CoA hydratase / long-chain 3-hydroxyacyl-CoA dehydrogenase: Mtpalpha (108909349).
3) 3-Hydroxypropionyl-CoA <=> 3-Hydroxypropanoate. 3-Hydroxypropanoate + CoA <=> 3-Hydroxypropionyl-CoA + H2O (R03158, EC 3.1.2.4). Catalysed by 3-hydroxyisobutyryl-CoA hydrolase: 108911410.
4) 3-Hydroxypropanoate <=> 3-Oxopropanoate. 3-Hydroxypropanoate + NAD+ <=> 3-Oxopropanoate + NADH + H+ (R01608, EC 1.1.1.59). Catalysed by 3-hydroxyisobutyrate/3-hydroxypropionate dehydrogenase: 108914115.
5) 3-Oxopropanoate => Acetyl-CoA. 3-Oxopropanoate + CoA + NAD+ <=> Acetyl-CoA + CO2 + NADH + H+ (R00705, EC 1.2.1.18, 1.2.1.27). Catalysed by malonate-semialdehyde dehydrogenase (acetylating) / methylmalonate-semialdehyde dehydrogenase: 108906476. Alternatively: 3-Oxopropanoate + CoA + NADP+ <=> Acetyl-CoA + CO2 + NADPH + H+ (R00706, EC 1.2.1.18). Catalysed by malonate-semialdehyde dehydrogenase (acetylating) / methylmalonate-semialdehyde dehydrogenase: 108906476.

[Pyrimidine degradation, uracil => beta-alanine, thymine => 3-aminoisobutanoate (module M00046, complete in this genome)]
1) Uracil <=> 5,6-Dihydrouracil. 5,6-Dihydrouracil + NADP+ <=> Uracil + NADPH + H+ (R00978, EC 1.3.1.2). Catalysed by dihydropyrimidine dehydrogenase (NADP+): su(r) (108909620).
2) 5,6-Dihydrouracil <=> 3-Ureidopropionate. 5,6-Dihydrouracil + H2O <=> 3-Ureidopropionate (R02269, EC 3.5.2.2). Catalysed by dihydropyrimidinase: CRMP (108910799).
3) 3-Ureidopropionate <=> beta-Alanine. 3-Ureidopropionate + H2O <=> beta-Alanine + CO2 + Ammonia (R00905, EC 3.5.1.6). Catalysed by beta-ureidopropionase: 108903876, 108915514.
4) New starting compound: Thymine => (R)-5,6-Dihydrothymine. (R)-5,6-Dihydrothymine + NADP+ <=> Thymine + NADPH + H+ (R01415, EC 1.3.1.2). Catalysed by dihydropyrimidine dehydrogenase (NADP+): su(r).
5) (R)-5,6-Dihydrothymine => (R)-3-Ureidoisobutyrate. (R)-5,6-Dihydrothymine + H2O <=> (R)-3-Ureidoisobutyrate (R03055, EC 3.5.2.2). Catalysed by dihydropyrimidinase: CRMP.
6) (R)-3-Ureidoisobutyrate => (R)-3-Amino-2-methylpropanoate. (R)-3-Ureidoisobutyrate + H2O <=> (R)-3-Amino-2-methylpropanoate + CO2 + Ammonia (R04666, EC 3.5.1.6). Catalysed by beta-ureidopropionase: 108903876, 108915514.

[Further reactions]
- beta-Alanine <=> 3-Oxopropanoate. beta-Alanine + 2-Oxoglutarate <=> 3-Oxopropanoate + L-Glutamate (R00908, EC 2.6.1.19). Catalysed by 4-aminobutyrate aminotransferase / (S)-3-amino-2-methylpropionate transaminase: 108908084, 108911059.
- Carnosine => beta-Alanine + L-Histidine. Carnosine + H2O <=> beta-Alanine + L-Histidine (R01166, EC 3.4.13.18, 3.4.13.20). Catalysed by beta-Ala-His dipeptidase: 108912082; cytosolic nonspecific dipeptidase: 108907429, 108910451.
- beta-Alanyl-N(pi)-methyl-L-histidine => beta-Alanine. beta-Alanyl-N(pi)-methyl-L-histidine + H2O <=> beta-Alanine + N(pi)-Methyl-L-histidine (R03288, EC 3.4.13.20). Catalysed by beta-Ala-His dipeptidase: 108912082.
- L-Aspartate => beta-Alanine. L-Aspartate <=> beta-Alanine + CO2 (R00489, EC 4.1.1.11, 4.1.1.15). Catalysed by glutamate decarboxylase: 108907856; sulfinoalanine decarboxylase / aspartate 1-decarboxylase: b (108909594), 108910558, 108915606.
- Spermine => Spermidine + 3-Aminopropanal. Spermine + Oxygen + H2O <=> Spermidine + 3-Aminopropanal + Hydrogen peroxide (R09076, EC 1.5.3.16). Catalysed by spermine oxidase: 108909326.
- 3-Aminopropanal => beta-Alanine. 3-Aminopropanal + NAD+ + H2O <=> beta-Alanine + NADH + H+ (R00904, EC 1.2.1.3, 1.2.1.5). Catalysed by aldehyde dehydrogenase (NAD+): 108906878, 108907702, 108907704, 108917895; aldehyde dehydrogenase (NAD(P)+): Aldh-III (108905286), 108906166, 108906167; aldehyde dehydrogenase family 7 member A1: Aldh7A1 (108903200).
- 4-Aminobutyraldehyde => 4-Aminobutanoate. 4-Aminobutyraldehyde + NAD+ + H2O <=> 4-Aminobutanoate + NADH + H+ (R02549, EC 1.2.1.3). Catalysed by aldehyde dehydrogenase (NAD+): 108906878, 108907702, 108907704, 108917895; aldehyde dehydrogenase family 7 member A1: Aldh7A1.

[Compounds on the reference map, across all species]
Acetyl-CoA; L-Aspartate; Malonyl-CoA; beta-Alanine; Propanoyl-CoA; Uracil; L-Histidine; 3-Oxopropanoate; Spermidine; 4-Aminobutanoate; Malonate; Carnosine; 5,6-Dihydrouracil; 4-Aminobutyraldehyde; Spermine; Propynoate; Pantothenate; Propenoyl-CoA; 1,3-Diaminopropane; 3-Hydroxypropanoate; N-Acetyl-beta-alanine; beta-Alanyl-N(pi)-methyl-L-histidine; beta-Alanyl-CoA; 3-Ureidopropionate; D-4'-Phosphopantothenate; Quinolinate; beta-Alanyl-L-arginine; beta-Alanyl-L-lysine; 3-Aminopropanal; 3-Hydroxypropionyl-CoA; beta-Nitropropanoate; 3-Aminopropiononitrile

[Modules complete in this genome]
- Pyrimidine degradation, uracil => beta-alanine, thymine => 3-aminoisobutanoate (M00046)
- Malonate semialdehyde pathway, propanoyl-CoA => acetyl-CoA (M00013)

[Related pathways]
- Fatty acid biosynthesis; Pyrimidine metabolism; Alanine, aspartate and glutamate metabolism; Arginine and proline metabolism; Propanoate metabolism; Pantothenate and CoA biosynthesis
